N(7)-methylguanine-tRNA biosynthesis in Sorangium cellulosum So ce56

Class: tRNA modification. Proteins placed by automatic annotation (unreviewed entries).

Member: tRNA (guanine(46)-N(7))-methyltransferase (EC 2.1.1.33). Genes: micA (sce0784, A9EP58)
  guanosine(46) in tRNA + S-adenosyl-L-methionine = N(7)-methylguanosine(46) in tRNA + S-adenosyl-L-homocysteine [RHEA:42708]
